Organism: Bombilactobacillus bombi BI-2.5, genome GCF_003522965.1 (Bacilli); 3 of 10 orthologous groups of one pathway present.

- AcoB, Pyruvate/2-oxoglutarate/acetoin dehydrogenase complex, dehydrogenase (E1) component, beta subunit (COG0022; EC 1.2.4.1): DS830_RS03720 (WP_118902032.1, 325 aa)
- AceF, Pyruvate/2-oxoglutarate dehydrogenase complex, dihydrolipoamide acyltransferase (E2) component (COG0508; EC 2.3.1.12): DS830_RS03715 (WP_118908297.1, 426 aa)
- AcoA, TPP-dependent pyruvate or acetoin dehydrogenase subunit alpha (COG1071; EC 1.2.4.1): DS830_RS03725 (WP_118908298.1, 366 aa)
Not found in this genome: PorA (COG0674), PorB (COG1013), PorG (COG1014), PorD (COG1144), PflD (COG1882), AceE (COG2609), PDC1 (COG3961)

Pathway or system: Pyruvate oxidation.
